Pathway: Basal transcription factors - Methanocorpusculum labreanum
KEGG pathway mla03022
Organism: Methanocorpusculum labreanum (Prokaryotes > Archaea > Methanobacteriota > Methanocorpusculum)
Derived from the reference map by orthology, which does not show that the pathway is active here.
Class: Genetic Information Processing > Transcription

Genes
  Mlab_1511: Transcription initiation factor IIB (TFIIB) [K03124]
  Mlab_0440: TATA-box binding protein [K03120]
  Mlab_0447: TATA binding protein of transcription factor TFIID [K03120]
  Mlab_0458: Transcription factor TFIIE, alpha subunit [K03136]
  Mlab_1104: DEAD_2 domain protein [K10844; EC 5.6.2.3]
